A KEGG organism pathway
Organism: Clavibacter quasicaliforniensis A4868
Derived from the reference map by orthology, which does not show that the pathway is active here.
Only part of this genome's gene assignments is listed here.

Reactions
L-Asparaginyl-tRNA(Asn) => L-Aspartyl-tRNA(Asn). L-Asparaginyl-tRNA(Asn) + L-Glutamate + Orthophosphate + ADP <=> L-Aspartyl-tRNA(Asn) + L-Glutamine + ATP + H2O (R04212, EC 6.3.5.6). Catalysed by aspartyl-tRNA(Asn)/glutamyl-tRNA(Gln) amidotransferase subunit B: gatB (NL142_07435).
Glutaminyl-tRNA => L-Glutamyl-tRNA(Gln). Glutaminyl-tRNA + L-Glutamate + Orthophosphate + ADP <=> L-Glutamyl-tRNA(Gln) + L-Glutamine + ATP + H2O (R03905, EC 6.3.5.7). Catalysed by aspartyl-tRNA(Asn)/glutamyl-tRNA(Gln) amidotransferase subunit B: gatB.
L-Glutamate => L-Glutamyl-tRNA(Glu). tRNA(Glu) + L-Glutamate + ATP <=> L-Glutamyl-tRNA(Glu) + Diphosphate + AMP (R05578, EC 6.1.1.17). Catalysed by glutamyl-tRNA synthetase: gltX (NL142_05735).

This pathway is Aminoacyl-tRNA biosynthesis - Clavibacter quasicaliforniensis A4868.
KEGG pathway cqs00970
Class: Genetic Information Processing > Translation
